D-ribose degradation in Planktotalea frisia

Class: Carbohydrate metabolism. Proteins placed by automatic annotation (unreviewed entries).

Sub-pathway: D-ribose 5-phosphate from beta-D-ribopyranose
Step 2 of 2: ribokinase (EC 2.7.1.15). Genes: rbsK_1 (PFRI_21860, A0A1L9NWA1)
  D-ribose + ATP = D-ribose 5-phosphate + ADP + H(+) [RHEA:13697]
